L-proline degradation into L-glutamate in Noviluteimonas gilva

Class: Amino-acid degradation. Proteins placed by automatic annotation (unreviewed entries).

Sub-pathway: L-glutamate from L-proline
Step 2 of 2: L-glutamate gamma-semialdehyde dehydrogenase (EC 1.2.1.88); proline dehydrogenase (EC 1.5.5.2). Genes: putA (GN331_02170, A0A7C9I3E6)
  L-glutamate 5-semialdehyde + NAD(+) + H2O = L-glutamate + NADH + 2 H(+) [RHEA:30235]
  L-proline + a quinone = (S)-1-pyrroline-5-carboxylate + a quinol + H(+) [RHEA:23784]
